Organism: Amborella trichopoda
Source: MapMan bin assignment (PLAZA 5.0)

IMP inner mitochondrial membrane signal peptidase heterodimer (3):
ATR0598G085 ATR0618G357 ATR0681G309

MPP mitochondrial signal peptidase heterodimer (4):
ATR0772G211, ATR0064G024, ATR0749G047, ATR0705G065

Preprotein processing peptidase (2):
ATR0693G361 ATR0789G174

Mitochondrial intermediate peptidase (1):
ATR0115G032

Preprotein processing peptidase (1):
ATR0824G258

Peptid degrading peptidase (1):
ATR0100G044

MapMan bin: Protein modification > targeting peptide maturation > mitochondrion
Identifier: 18.11.2
Parent bin: Protein modification > targeting peptide maturation
Child terms with annotated genes: Protein modification > targeting peptide maturation > mitochondrion > IMP inner mitochondrial membrane signal peptidase heterodimer (3); Protein modification > targeting peptide maturation > mitochondrion > MPP mitochondrial signal peptidase heterodimer (4); Protein modification > targeting peptide maturation > mitochondrion > preprotein processing peptidase (ICP55) (2); Protein modification > targeting peptide maturation > mitochondrion > mitochondrial intermediate peptidase (OCT1/MIP) (1); Protein modification > targeting peptide maturation > mitochondrion > preprotein processing peptidase (ATP23) (1); Protein modification > targeting peptide maturation > mitochondrion > targeting peptid degrading peptidase (PreP) (1)
